# Ascorbate and aldarate metabolism - Mycobacteroides immunogenum
KEGG pathway miz00053
Organism: Mycobacteroides immunogenum (Prokaryotes > Bacteria > Actinomycetota > Mycobacteroides)
Derived from the reference map by orthology, which does not show that the pathway is active here.
Class: Metabolism > Carbohydrate metabolism

Reactions
* UDP-glucose => UDP-glucuronate. UDP-glucose + H2O + 2 NAD+ <=> UDP-glucuronate + 2 NADH + 2 H+ (R00286, EC 1.1.1.22). Catalysed by UDPglucose 6-dehydrogenase: BAB75_24595.
* D-Glucuronolactone <=> D-Glucarate. D-Glucuronolactone + NAD+ + 2 H2O <=> D-Glucarate + NADH + H+ (R02957, EC 1.2.1.3). Catalysed by aldehyde dehydrogenase (NAD+): BAB75_06635, BAB75_12775, BAB75_20785, BAB75_21615, BAB75_25370, BAB75_25980.
* 2,5-Dioxopentanoate <=> 2-Oxoglutarate. 2,5-Dioxopentanoate + NADP+ + H2O <=> 2-Oxoglutarate + NADPH + H+ (R00264, EC 1.2.1.3). Catalysed by aldehyde dehydrogenase (NAD+): BAB75_06635, BAB75_12775, BAB75_20785, BAB75_21615, BAB75_25370, BAB75_25980.
